Carbohydrate-active enzymes of one genome, by CAZy family (locus or protein name [GenBank protein]).
Glycoside Hydrolases (GH) in 62 proteins; GlycosylTransferases (GT) in 50 proteins; Polysaccharide Lyases (PL) in 1 proteins; Carbohydrate Esterases (CE) in 5 proteins; Auxiliary Activitys (AA) in 2 proteins; Carbohydrate-Binding Modules (CBM) in 19 proteins

GH1
  OJ254_25440 [UZJ33022.1]
  OJ254_15415 [UZJ31442.1]
GH2
  OJ254_26675 [UZJ34195.1]
GH4
  OJ254_14805 [UZJ31350.1]
  OJ254_15365 [UZJ31434.1]
GH5
  OJ254_25530 [UZJ33037.1]
  OJ254_28875 [UZJ33561.1]
GH6
  OJ254_14070 [UZJ34017.1]
GH13
  OJ254_29840 (TreY) [UZJ33702.1]
  OJ254_29740 [UZJ33688.1]
  OJ254_16940 [UZJ31668.1]
  OJ254_16915 [UZJ31664.1]
  OJ254_02425 [UZJ29537.1]
GH15
  OJ254_23235 [UZJ32660.1]
  OJ254_21810 [UZJ32434.1]
  OJ254_18825 [UZJ31954.1]
GH16
  OJ254_23185 [UZJ32650.1]
  OJ254_21870 [UZJ32443.1]
GH18
  OJ254_25695 (fragment) [UZJ33058.1]
  OJ254_26860 [UZJ33240.1]
GH18+CBM5
  OJ254_09790 [UZJ30595.1]
GH20
  OJ254_13645 [UZJ31176.1]
  OJ254_04955 [UZJ29900.1]
GH23+CBM50
  OJ254_09720 [UZJ30583.1]
GH25
  OJ254_02325 [UZJ29525.1]
  OJ254_03005 [UZJ29629.1]
  OJ254_25490 [UZJ33031.1]
GH27
  OJ254_22245 [UZJ32502.1]
GH29
  OJ254_27015 [UZJ33266.1]
  OJ254_14855 [UZJ31359.1]
GH30
  OJ254_27080 [UZJ34200.1]
GH31
  OJ254_22535 [UZJ32551.1]
GH33
  OJ254_27830 [UZJ33393.1]
  OJ254_21955 (fragment) [UZJ32456.1]
  OJ254_16800 [UZJ31643.1]
GH35
  OJ254_18060 [UZJ34085.1]
GH38
  OJ254_29365 [UZJ33637.1]
GH39
  OJ254_19590 [UZJ32073.1]
GH42
  OJ254_12620 [UZJ31034.1]
GH46
  OJ254_29150 [UZJ33605.1]
GH65+CBM32
  OJ254_14520 [UZJ31309.1]
GH84+CBM32
  OJ254_14840 [UZJ31357.1]
GH85
  OJ254_25535 [UZJ33038.1]
GH92
  OJ254_26960 [UZJ33256.1]
GH101
  OJ254_18055 [UZJ31842.1]
GH109
  OJ254_26575 [UZJ33194.1]
GH136
  OJ254_24740 [UZJ32911.1]
GH178
  OJ254_16530 [UZJ31604.1]
GHnc
  OJ254_04185 [UZJ29787.1]
  OJ254_12540 [UZJ31019.1]
  OJ254_18160 [UZJ31855.1]
  OJ254_25475 [UZJ33028.1]
  OJ254_25485 [UZJ33030.1]
  OJ254_28270 [UZJ33458.1]
  OJ254_19000 [UZJ31985.1]
GHnc+CBM50
  OJ254_12835 [UZJ33999.1]
  OJ254_12830 [UZJ31065.1]
GT1
  OJ254_11695 [UZJ30889.1]
GT2
  OJ254_21730 [UZJ34133.1]
  OJ254_13470 [UZJ31150.1]
  OJ254_29440 [UZJ33650.1]
  OJ254_13415 [UZJ31144.1]
  OJ254_13460 [UZJ31149.1]
  OJ254_23200 [UZJ32653.1]
  OJ254_04885 [UZJ29890.1]
  OJ254_08115 [UZJ30350.1]
  OJ254_07610 [UZJ30282.1]
  OJ254_25655 [UZJ33052.1]
  OJ254_23210 [UZJ32655.1]
  OJ254_23215 [UZJ32656.1]
  OJ254_19845 [UZJ32119.1]
  OJ254_14080 [UZJ31242.1]
GT4
  OJ254_19220 [UZJ32019.1]
  OJ254_20870 (fragment) [UZJ34122.1]
  OJ254_15960 [UZJ31523.1]
  OJ254_12895 [UZJ31075.1]
  OJ254_03610 [UZJ29711.1]
  OJ254_16520 [UZJ31602.1]
  OJ254_14290 [UZJ31275.1]
  OJ254_02320 [UZJ29524.1]
  OJ254_17440 [UZJ31745.1]
  OJ254_06210 (fragment) [UZJ30083.1]
  OJ254_22375 [UZJ32527.1]
  OJ254_22370 [UZJ32526.1]
  OJ254_06200 (fragment) [UZJ33921.1]
  OJ254_22995 [UZJ32618.1]
  OJ254_19355 [UZJ32035.1]
GT20
  OJ254_24430 [UZJ32859.1]
GT28
  OJ254_02540 [UZJ29554.1]
  OJ254_17685 (MurG) [UZJ31784.1]
GT39
  OJ254_12520 [UZJ31015.1]
GT51
  OJ254_07565 [UZJ30276.1]
  OJ254_07755 [UZJ30300.1]
  OJ254_13900 [UZJ31215.1]
GT81
  OJ254_05915 [UZJ30043.1]
GT87
  OJ254_15205 [UZJ31409.1]
GT119
  OJ254_17680 (FtsW) [UZJ31783.1]
  OJ254_15070 (RodA) [UZJ34031.1]
  OJ254_09065 [UZJ30480.1]
  OJ254_11505 [UZJ33983.1]
  OJ254_02910 [UZJ29613.1]
GTnc
  OJ254_24965 (fragment) [UZJ32949.1]
  OJ254_19605 [UZJ32075.1]
  OJ254_15890 [UZJ31513.1]
  OJ254_27435 [UZJ34208.1]
  OJ254_13445 [UZJ34004.1]
PL8
  OJ254_01650 [UZJ29423.1]
CE4+GT2
  OJ254_07760 [UZJ30301.1]
CE7
  OJ254_26690 [UZJ33214.1]
CE9
  OJ254_05950 (NagA) [UZJ30047.1]
CE14
  OJ254_03885 (MshB) [UZJ29745.1]
  OJ254_04405 (McA) [UZJ29820.1]
AA10
  OJ254_14105 [UZJ31246.1]
  OJ254_25805 [UZJ33074.1]
CBM13
  OJ254_01125 [UZJ29347.1]
  OJ254_10010 [UZJ30633.1]
CBM16+GH18
  OJ254_01840 [UZJ29454.1]
CBM35
  OJ254_05965 [UZJ30049.1]
CBM48+GH13
  OJ254_29830 (GlgX) [UZJ33700.1]
  OJ254_02375 (GlgX) [UZJ29531.1]
  OJ254_16955 (PulA) [UZJ31671.1]
  OJ254_02440 (GlgB) [UZJ33865.1]
CBM50
  OJ254_28390 [UZJ33478.1]
  OJ254_24465 [UZJ34163.1]
  OJ254_10360 [UZJ30686.1]
  OJ254_28935 [UZJ33571.1]
CBM61
  OJ254_27275 [UZJ33302.1]

Together, these records describe Streptomyces endophytica HNM0140.